Organism: Acinetobacter gyllenbergii CIP 110306 = MTCC 11365. Proteins placed by automatic annotation (unreviewed entries).

Sub-pathway: 2-oxobutanoate from L-threonine
Step 1 of 1: threonine ammonia-lyase (EC 4.3.1.19). Genes: ilvA (F957_01900, A0A829HIR3)
  L-threonine = 2-oxobutanoate + NH4(+) [RHEA:22108]

Sub-pathway: L-isoleucine from 2-oxobutanoate
Step 1 of 4: acetolactate synthase (EC 2.2.1.6). Genes: F957_02799 (A0A829HET3), F957_02798 (A0A829HFR7)
  2 pyruvate + H(+) = (2S)-2-acetolactate + CO2 [RHEA:25249]
Step 2 of 4: ketol-acid reductoisomerase (NADP(+)) (EC 1.1.1.86); ketol-acid reductoisomerase [NAD(P)(+)] (EC 1.1.1.383). Genes: ilvC (F957_02797, A0A829HEF0)
  (2R)-2,3-dihydroxy-3-methylbutanoate + NADP(+) = (2S)-2-acetolactate + NADPH + H(+) [RHEA:22068]
  (2R,3R)-2,3-dihydroxy-3-methylpentanoate + NADP(+) = (S)-2-ethyl-2-hydroxy-3-oxobutanoate + NADPH + H(+) [RHEA:13493]
Step 3 of 4: dihydroxy-acid dehydratase (EC 4.2.1.9). Genes: ilvD (F957_00070, A0A829HL29)
  (2R)-2,3-dihydroxy-3-methylbutanoate = 3-methyl-2-oxobutanoate + H2O [RHEA:24809]
  (2R,3R)-2,3-dihydroxy-3-methylpentanoate = (S)-3-methyl-2-oxopentanoate + H2O [RHEA:27694]
Step 4 of 4: branched-chain-amino-acid transaminase (EC 2.6.1.42). Genes: ilvE (F957_00655, A0A829HKV3)
  L-isoleucine + 2-oxoglutarate = (S)-3-methyl-2-oxopentanoate + L-glutamate [RHEA:24801]
  L-valine + 2-oxoglutarate = 3-methyl-2-oxobutanoate + L-glutamate [RHEA:24813]
  L-leucine + 2-oxoglutarate = 4-methyl-2-oxopentanoate + L-glutamate [RHEA:18321]

Pathway: L-isoleucine biosynthesis (amino-acid biosynthesis) in Acinetobacter gyllenbergii CIP 110306 = MTCC 11365.
